DNA damage response > DNA repair polymerase activities > DNA polymerase theta (TEB)
Brachypodium distachyon, MapMan bin assignment (PLAZA 5.0)

Identifier: 14.2.2
Parent bin: DNA damage response > DNA repair polymerase activities

Genes assigned to this bin (1):
- LOC100823290 (helicase and polymerase-containing protein TEBICHI)
